Organism: Microcella frigidaquae. Proteins placed by automatic annotation (unreviewed entries).

Sub-pathway: (R)-pantoate from 3-methyl-2-oxobutanoate
Step 1 of 2: 3-methyl-2-oxobutanoate hydroxymethyltransferase (EC 2.1.2.11). Genes: panB (BJ959_000094, A0A840XIU0)
  (6R)-5,10-methylene-5,6,7,8-tetrahydrofolate + 3-methyl-2-oxobutanoate + H2O = 2-dehydropantoate + (6S)-5,6,7,8-tetrahydrofolate [RHEA:11824]
Step 2 of 2: 2-dehydropantoate 2-reductase (EC 1.1.1.169). Genes: BJ959_000021 (A0A840X5S6), BJ959_001915 (A0A840XR62)
  (R)-pantoate + NADP(+) = 2-dehydropantoate + NADPH + H(+) [RHEA:16233]

Sub-pathway: (R)-pantothenate from (R)-pantoate and beta-alanine
Step 1 of 1: pantoate--beta-alanine ligase (AMP-forming) (EC 6.3.2.1). Genes: panC (BJ959_001723, A0A840XN17)
  (R)-pantoate + beta-alanine + ATP = (R)-pantothenate + AMP + diphosphate + H(+) [RHEA:10912]

Pathway: (R)-pantothenate biosynthesis (cofactor biosynthesis) in Microcella frigidaquae.
